Organism: Methanocella arvoryzae MRE50, genome GCF_000063445.1 (Euryarchaeota); 1 of 2 orthologous groups of one pathway present.

- AsnB, Asparagine synthetase B (glutamine-hydrolyzing) (COG0367; EC 6.3.5.4): RCI_RS03800 (WP_012035068.1, 452 aa), RCI_RS05720 (WP_012035453.1, 620 aa)
Not found in this genome: AsnA (COG2502)

Pathway or system: Asparagine biosynthesis.
